Phospholipid metabolism in Halomonas chromatireducens

Class: Lipid metabolism. Proteins placed by automatic annotation (unreviewed entries).

Member: acyl phosphate:glycerol-3-phosphate acyltransferase (EC 2.3.1.275). Genes: plsY (LOKO_02182, A0A0X8HEN1)
  an acyl phosphate + sn-glycerol 3-phosphate = a 1-acyl-sn-glycero-3-phosphate + phosphate [RHEA:34075]
Member: phosphate acyltransferase (EC 2.3.1.274). Genes: plsX (LOKO_01196, A0A0X8HCW1)
  a fatty acyl-[ACP] + phosphate = an acyl phosphate + holo-[ACP] [RHEA:42292]
